Folate biosynthesis - Streptococcus gordonii
KEGG pathway sgo00790
Organism: Streptococcus gordonii (Prokaryotes > Bacteria > Bacilli > Streptococcus)
Genes are placed on KEGG's reference pathway by orthology. The organism may not use every step.
Class: Metabolism > Metabolism of cofactors and vitamins

## Tetrahydrofolate biosynthesis, GTP => THF (module M00126, partly present)
1) GTP => Formamidopyrimidine nucleoside triphosphate. GTP + H2O <=> Formamidopyrimidine nucleoside triphosphate (R00428, EC 3.5.4.16). Catalysed by GTP cyclohydrolase IA: folE (SGO_1882).
2) Formamidopyrimidine nucleoside triphosphate => 2,5-Diaminopyrimidine nucleoside triphosphate. Formamidopyrimidine nucleoside triphosphate + H2O <=> 2,5-Diaminopyrimidine nucleoside triphosphate + Formate (R05046, EC 3.5.4.16). Catalysed by GTP cyclohydrolase IA: folE.
3) 2,5-Diaminopyrimidine nucleoside triphosphate <=> 2,5-Diamino-6-(5'-triphosphoryl-3',4'-trihydroxy-2'-oxopentyl)-amino-4-oxopyrimidine (R05048, EC 3.5.4.16). Catalysed by GTP cyclohydrolase IA: folE.
4) 2,5-Diamino-6-(5'-triphosphoryl-3',4'-trihydroxy-2'-oxopentyl)-amino-4-oxopyrimidine => 7,8-Dihydroneopterin 3'-triphosphate. 7,8-Dihydroneopterin 3'-triphosphate + H2O <=> 2,5-Diamino-6-(5'-triphosphoryl-3',4'-trihydroxy-2'-oxopentyl)-amino-4-oxopyrimidine (R04639, EC 3.5.4.16). Catalysed by GTP cyclohydrolase IA: folE.
5) 7,8-Dihydroneopterin 3'-triphosphate => Dihydroneopterin phosphate. 7,8-Dihydroneopterin 3'-triphosphate + H2O <=> Dihydroneopterin phosphate + Diphosphate (R04638, EC 3.6.1.67). Catalysed by dihydroneopterin triphosphate diphosphatase: ntpA (SGO_1335).
6) Dihydroneopterin phosphate => 7,8-Dihydroneopterin. Reaction R04621. No gene is listed for this step.
7) 7,8-Dihydroneopterin => 6-(Hydroxymethyl)-7,8-dihydropterin. 7,8-Dihydroneopterin <=> Glycolaldehyde + 6-(Hydroxymethyl)-7,8-dihydropterin (R03504, EC 4.1.2.25). Catalysed by dihydroneopterin aldolase / 2-amino-4-hydroxy-6-hydroxymethyldihydropteridine diphosphokinase: SGO_1912.
8) 6-(Hydroxymethyl)-7,8-dihydropterin => 6-Hydroxymethyl-7,8-dihydropterin diphosphate. ATP + 6-(Hydroxymethyl)-7,8-dihydropterin <=> AMP + 6-Hydroxymethyl-7,8-dihydropterin diphosphate (R03503, EC 2.7.6.3). Catalysed by dihydroneopterin aldolase / 2-amino-4-hydroxy-6-hydroxymethyldihydropteridine diphosphokinase: SGO_1912.
9) From the product of step 7: 6-(Hydroxymethyl)-7,8-dihydropterin => Dihydropteroate. 6-(Hydroxymethyl)-7,8-dihydropterin + 4-Aminobenzoate <=> Dihydropteroate + H2O (R03066, EC 2.5.1.15). Catalysed by dihydropteroate synthase: folP (SGO_1914).
10) From the product of step 8: 6-Hydroxymethyl-7,8-dihydropterin diphosphate => Dihydropteroate. 6-Hydroxymethyl-7,8-dihydropterin diphosphate + 4-Aminobenzoate <=> Diphosphate + Dihydropteroate (R03067, EC 2.5.1.15). Catalysed by dihydropteroate synthase: folP.
11) Dihydropteroate => Dihydrofolate. ATP + Dihydropteroate + L-Glutamate <=> ADP + Orthophosphate + Dihydrofolate (R02237, EC 6.3.2.12, 6.3.2.17). Catalysed by dihydrofolate synthase / folylpolyglutamate synthase: SGO_1913, SGO_2039.
12) Dihydrofolate <=> Tetrahydrofolate. Tetrahydrofolate + NAD+ <=> Dihydrofolate + NADH + H+ (R00936, EC 1.5.1.3). Catalysed by dihydrofolate reductase: folA (SGO_1141). Alternatively: Tetrahydrofolate + NADP+ <=> Dihydrofolate + NADPH + H+ (R00939, EC 1.5.1.3). Catalysed by dihydrofolate reductase: folA.

## Further reactions
Dihydrofolate <=> Folate. Dihydrofolate + NAD+ <=> Folate + NADH + H+ (R02235, EC 1.5.1.3). Catalysed by dihydrofolate reductase: folA.
Folate => Tetrahydrofolate. Tetrahydrofolate + 2 NAD+ <=> Folate + 2 NADH + 2 H+ (R00937, EC 1.5.1.3). Catalysed by dihydrofolate reductase: folA.
Tetrahydrofolate <=> THF-L-glutamate. ATP + Tetrahydrofolate + L-Glutamate <=> ADP + Orthophosphate + THF-L-glutamate (R00942, EC 6.3.2.17). Catalysed by dihydrofolate synthase / folylpolyglutamate synthase: SGO_1913, SGO_2039.
Folate => Tetrahydrofolate. Tetrahydrofolate + 2 NADP+ <=> Folate + 2 NADPH + 2 H+ (R00940, EC 1.5.1.3). Catalysed by dihydrofolate reductase: folA.
Dihydrofolate <=> Folate. Dihydrofolate + NADP+ <=> Folate + NADPH + H+ (R02236, EC 1.5.1.3). Catalysed by dihydrofolate reductase: folA.
7,8-Dihydrobiopterin => Tetrahydrobiopterin. Tetrahydrobiopterin + NADP+ <=> 7,8-Dihydrobiopterin + NADPH + H+ (R11765, EC 1.5.1.3). Catalysed by dihydrofolate reductase: folA.
Chorismate => 4-Amino-4-deoxychorismate. Chorismate + L-Glutamine <=> 4-Amino-4-deoxychorismate + L-Glutamate (R01716, EC 2.6.1.85). Catalysed by para-aminobenzoate synthetase / 4-amino-4-deoxychorismate lyase: pabB (SGO_0307).
4-Amino-4-deoxychorismate => 4-Aminobenzoate. 4-Amino-4-deoxychorismate <=> 4-Aminobenzoate + Pyruvate (R05553, EC 4.1.3.38). Catalysed by para-aminobenzoate synthetase / 4-amino-4-deoxychorismate lyase: pabB.
THF-polyglutamate <=> THF-polyglutamate. ATP + THF-polyglutamate(n) + L-Glutamate <=> ADP + Orthophosphate + THF-polyglutamate(n+1) (R04241, EC 6.3.2.17). Catalysed by dihydrofolate synthase / folylpolyglutamate synthase: SGO_1913, SGO_2039.
